Pathway: Vitamin B6 metabolism - Gemmatimonas groenlandica
KEGG pathway ggr00750
Organism: Gemmatimonas groenlandica (Prokaryotes > Bacteria > Gemmatimonadota > Gemmatimonas)
Genes are placed on KEGG's reference pathway by orthology. The organism may not use every step.
Only part of this genome's gene assignments is listed here.
Class: Metabolism > Metabolism of cofactors and vitamins

Reactions
O-Phospho-4-hydroxy-L-threonine => 2-Amino-3-oxo-4-phosphonooxybutyrate. O-Phospho-4-hydroxy-L-threonine + NAD+ <=> 2-Amino-3-oxo-4-phosphonooxybutyrate + NADH + H+ (R05681, EC 1.1.1.262). Catalysed by 4-hydroxythreonine-4-phosphate dehydrogenase: pdxA (HKW67_03365).
2-Amino-3-oxo-4-phosphonooxybutyrate => 3-Amino-2-oxopropyl phosphate. 2-Amino-3-oxo-4-phosphonooxybutyrate <=> 3-Amino-2-oxopropyl phosphate + CO2 (R07406, EC 1.1.1.262). Catalysed by 4-hydroxythreonine-4-phosphate dehydrogenase: pdxA.
Pyridoxine phosphate => Pyridoxal phosphate. Pyridoxine phosphate + Oxygen <=> Hydrogen peroxide + Pyridoxal phosphate (R00278, EC 1.4.3.5). Catalysed by pyridoxamine 5'-phosphate oxidase: pdxH (HKW67_21695).
Pyridoxine <=> Pyridoxal. Pyridoxine + Oxygen <=> Pyridoxal + Hydrogen peroxide (R01711, EC 1.4.3.5). Catalysed by pyridoxamine 5'-phosphate oxidase: pdxH.
Pyridoxamine phosphate => Pyridoxal phosphate. Pyridoxamine phosphate + H2O + Oxygen <=> Pyridoxal phosphate + Ammonia + Hydrogen peroxide (R00277, EC 1.4.3.5). Catalysed by pyridoxamine 5'-phosphate oxidase: pdxH.
Pyridoxamine <=> Pyridoxal. Pyridoxamine + H2O + Oxygen <=> Pyridoxal + Ammonia + Hydrogen peroxide (R01710, EC 1.4.3.5). Catalysed by pyridoxamine 5'-phosphate oxidase: pdxH.
